# Oxidative phosphorylation - Agrobacterium salinitolerans
KEGG pathway asal00190
Organism: Agrobacterium salinitolerans (Prokaryotes > Bacteria > Alphaproteobacteria > Agrobacterium)
Projected from a reference pathway through KEGG orthologs, so not all of it need apply to this organism.
Only part of this genome's gene assignments is listed here.
Class: Metabolism > Energy metabolism

Reactions:
  Succinate + Quinone => Fumarate + Hydroquinone. Quinone + Succinate <=> Hydroquinone + Fumarate (R02164, EC 1.3.5.1). Catalysed by succinate dehydrogenase flavoprotein subunit: sdhA (CFBP5507_11985); succinate dehydrogenase iron-sulfur subunit: CFBP5507_11975; succinate dehydrogenase cytochrome b subunit: sdhC (CFBP5507_11995); succinate dehydrogenase membrane anchor subunit: sdhD (CFBP5507_11990).
  Ubiquinone + NADH + H+ => Ubiquinol + NAD+. Ubiquinone + NADH + H+ + 4 H+ <=> Ubiquinol + NAD+ + 4 H+ (R11945, EC 7.1.1.2). Catalysed by NADH-quinone oxidoreductase subunit D: CFBP5507_04770; NADH-quinone oxidoreductase subunit F: nuoF (CFBP5507_04785); NADH-quinone oxidoreductase subunit G: nuoG (CFBP5507_04790); NADH-quinone oxidoreductase subunit H: nuoH (CFBP5507_04795); NADH-quinone oxidoreductase subunit I: nuoI (CFBP5507_04800); NADH-quinone oxidoreductase subunit K: nuoK (CFBP5507_04810); NADH-quinone oxidoreductase subunit L: nuoL (CFBP5507_04815); NADH-quinone oxidoreductase subunit M: CFBP5507_04820; NADH-quinone oxidoreductase subunit N: nuoN (CFBP5507_04825).

Other genes on the map:
  ccoN (CFBP5507_06420): cytochrome c oxidase cbb3-type subunit I [K00404; EC 7.1.1.9]
  ccoO (CFBP5507_06415): cytochrome c oxidase cbb3-type subunit II [K00405]
  ccoP (CFBP5507_06405): cytochrome c oxidase cbb3-type subunit III [K00406]
  petA (CFBP5507_09925): ubiquinol-cytochrome c reductase iron-sulfur subunit [K00411; EC 7.1.1.8]
  CFBP5507_09920: cytochrome b N-terminal domain-containing protein [K00412]
  cydX (CFBP5507_18520): cytochrome bd-I ubiquinol oxidase subunit X [K00424; EC 7.1.1.7]
  cydB (CFBP5507_18525): cytochrome bd ubiquinol oxidase subunit II [K00426; EC 7.1.1.7]
  ppa (CFBP5507_12095): inorganic pyrophosphatase [K01507; EC 3.6.1.1]
  atpA (CFBP5507_11885): F-type H+/Na+-transporting ATPase subunit alpha [K02111; EC 7.1.2.2, 7.2.2.1]
  atpD (CFBP5507_11875): F-type H+/Na+-transporting ATPase subunit beta [K02112; EC 7.1.2.2, 7.2.2.1]
  CFBP5507_11870: F0F1 ATP synthase subunit epsilon [K02114]
  CFBP5507_02035: cytochrome c oxidase assembly protein [K02258]
  ctaD (CFBP5507_02020): cytochrome c oxidase subunit I [K02274; EC 7.1.1.9]
  CFBP5507_17670: cytochrome C oxidase subunit IV family protein [K02277; EC 7.1.1.9]
  cyoA (CFBP5507_13645): cytochrome o ubiquinol oxidase subunit II [K02297; EC 7.1.1.3]
  cyoB (CFBP5507_13640): cytochrome o ubiquinol oxidase subunit I [K02298; EC 7.1.1.3]
  cyoC (CFBP5507_13635): cytochrome o ubiquinol oxidase subunit III [K02299]
  cyoD (CFBP5507_13630): cytochrome o ubiquinol oxidase subunit IV [K02300]
  CFBP5507_13455: cytochrome c family protein [K08738]
  CFBP5507_18830: cytochrome c family protein [K08738]
  ppk2 (CFBP5507_00500): polyphosphate kinase [K22468; EC 2.7.4.34]

Modules complete in this genome:
  Cytochrome c oxidase, cbb3-type (M00156)
  NADH:quinone oxidoreductase, prokaryotes (M00144)
  Succinate dehydrogenase, prokaryotes (M00149)
  Cytochrome bc1 complex respiratory unit (M00151)
  Cytochrome c oxidase, prokaryotes (M00155)
  Cytochrome o ubiquinol oxidase (M00417)
  F-type ATPase, prokaryotes and chloroplasts (M00157)
